TCA cycle in Leucobacter komagatae VKM ST2845
Subsystem of EMBL GEMs Leucobacter komagatae VKM ST2845, a genome-scale metabolic model of Leucobacter komagatae VKM ST2845. It holds 3 reactions and 4 genes.
The model file names no subsystems; reactions are grouped by the subsystem or pathway that their identifiers have in BiGG, VMH, KEGG or MetaCyc, so a group may be only a fragment of its pathway.

reaction | equation | compartment | EC | gene rule | PMID
PC: Pyruvate carboxylase | ATP + Bicarbonate + Pyruvate => ADP + H+ + Oxaloacetate + Phosphate | cytosol | 6.4.1.1 | WP_042543435.1 or WP_042544267.1 | -
PDHcr: Pyruvate dehydrogenase (dihydrolipoamide dehydrogenase) reversible | NAD+ + Dihydrolipoamide => H+ + NADH + Lipoamide | cytosol | 1.8.1.4 | WP_042543885.1 and WP_042544744.1 | -
AKGDa: Oxoglutarate dehydrogenase (lipoamide) | 2-Oxoglutarate + H+ + Lipoamide <=> CO2 + S Succinyldihydrolipoamide | cytosol | 1.2.4.2 | - | -